Pathway: Chlorocyclohexane and chlorobenzene degradation - Sediminicurvatus halobius
KEGG pathway shai00361
Organism: Sediminicurvatus halobius (Prokaryotes > Bacteria > other Gammaproteobacteria > Sediminicurvatus)
Derived from the reference map by orthology, which does not show that the pathway is active here.
Class: Metabolism > Xenobiotics biodegradation and metabolism

## Reactions
- Chloroacetic acid => Glycolate. Chloroacetic acid + H2O <=> Glycolate + Hydrochloric acid (R05287, EC 3.8.1.2, 3.8.1.3). Catalysed by 2-haloacid dehalogenase: LMH63_02240; haloacetate dehalogenase: LMH63_10430, LMH63_17355, LMH63_18390.
- 4-Chlorocatechol => 5-Chloro-2-hydroxymuconic semialdehyde. 4-Chlorocatechol + Oxygen <=> 5-Chloro-2-hydroxymuconic semialdehyde (R05406, EC 1.13.11.2). Catalysed by catechol 2,3-dioxygenase: LMH63_06250.
